Release of apoptotic factors from the mitochondria

Organism: Dictyostelium discoideum
Source: Reactome R-DDI-111457

Inferred computationally, by protein orthology, from the curated human pathway; names of forms and residue numbers follow that pathway's proteins.

Evidence (PubMed): 15077149, 10913597, 12660240, 12941691

Parent pathway: Apoptotic factor-mediated response

Steps:

Step 1. Release of Cytochrome c from mitochondria
CYCS (cytC) [mitochondrial intermembrane space] → CYCS (cytC) [cytosol]
Evidence (PubMed): 12660240, 12941691

Participating genes (1): cytC